D-tagatose 6-phosphate degradation in Carnobacterium maltaromaticum LMA28

Class: Carbohydrate metabolism. Proteins placed by automatic annotation (unreviewed entries).

Sub-pathway: D-glyceraldehyde 3-phosphate and glycerone phosphate from D-tagatose 6-phosphate
Step 1 of 2: tagatose-6-phosphate kinase (EC 2.7.1.144). Genes: pfkB (BN424_2491, K8E5F9), pfkB (BN424_1980, K8ES94)
  D-tagatofuranose 6-phosphate + ATP = D-tagatofuranose 1,6-bisphosphate + ADP + H(+) [RHEA:12420]
Step 2 of 2: tagatose-bisphosphate aldolase (EC 4.1.2.40). Genes: lacD (BN424_811, K8E2N2), lacD (BN424_2490, K8E5K1)
  D-tagatofuranose 1,6-bisphosphate = D-glyceraldehyde 3-phosphate + dihydroxyacetone phosphate [RHEA:22948]
